Pathway: Glutathione metabolism - Desulfosudis oleivorans
KEGG pathway dol00480
Organism: Desulfosudis oleivorans (Prokaryotes > Bacteria > Thermodesulfobacteriota > Desulfosudis)
Derived from the reference map by orthology, which does not show that the pathway is active here.
Class: Metabolism > Metabolism of other amino acids

Reactions:
- L-Glutamate => gamma-L-Glutamyl-L-cysteine. ATP + L-Glutamate + L-Cysteine <=> ADP + Orthophosphate + gamma-L-Glutamyl-L-cysteine (R00894, EC 6.3.2.2). Catalysed by glutamate---cysteine ligase: Dole_1463.
- NADP+ => NADPH. Isocitrate + NADP+ <=> 2-Oxoglutarate + CO2 + NADPH + H+ (R00267, EC 1.1.1.42). Catalysed by isocitrate dehydrogenase: Dole_1908.
- Putrescine => Spermidine. S-Adenosylmethioninamine + Putrescine <=> 5'-Methylthioadenosine + Spermidine (R01920, EC 2.5.1.16). Catalysed by spermidine synthase: Dole_2430.
- Cadaverine => Aminopropylcadaverine. S-Adenosylmethioninamine + Cadaverine <=> 5'-Methylthioadenosine + Aminopropylcadaverine (R08359, EC 2.5.1.16). Catalysed by spermidine synthase: Dole_2430.
